Mismatch repair - Arthrobacter oryzae
KEGG pathway aod03430
Organism: Arthrobacter oryzae (Prokaryotes > Bacteria > Actinomycetota > Arthrobacter)
Derived from the reference map by orthology, which does not show that the pathway is active here.
Class: Genetic Information Processing > Replication and repair

## Genes
  Q8Z05_00635: ATP-dependent DNA helicase UvrD2 [K03657; EC 5.6.2.4]
  Q8Z05_00650: ATP-dependent DNA helicase [K03657; EC 5.6.2.4]
  pcrA (Q8Z05_12040): DNA helicase PcrA [K03657; EC 5.6.2.4]
  xseA (Q8Z05_01025): exodeoxyribonuclease VII large subunit [K03601; EC 3.1.11.6]
  Q8Z05_01030: exodeoxyribonuclease VII small subunit [K03602; EC 3.1.11.6]
  Q8Z05_16375: single-stranded DNA-binding protein [K03111]
  Q8Z05_07685: single-stranded DNA-binding protein [K03111]
  ssb (Q8Z05_20245): single-stranded DNA-binding protein [K03111]
  dnaE (Q8Z05_15690): DNA polymerase III subunit alpha [K02337; EC 2.7.7.7]
  dnaN (Q8Z05_07920): DNA polymerase III subunit beta [K02338; EC 2.7.7.7]
  Q8Z05_10770: DNA polymerase III subunit gamma and tau [K02343; EC 2.7.7.7]
  holA (Q8Z05_19305): DNA polymerase III subunit delta [K02340; EC 2.7.7.7]
  Q8Z05_11510: DNA polymerase III subunit delta' [K02341; EC 2.7.7.7]
  Q8Z05_00665: 3'-5' exonuclease [K02342; EC 2.7.7.7]
  Q8Z05_05140: exonuclease domain-containing protein [K02342; EC 2.7.7.7]
  Q8Z05_21065: exonuclease domain-containing protein [K02342; EC 2.7.7.7]
  ligA (Q8Z05_14330): NAD-dependent DNA ligase LigA [K01972; EC 6.5.1.2]
